One subsystem of Gut microbiome atlas model msp_0400, a genome-scale metabolic model of unclassified Ruminococcaceae (metagenomic species pangenome msp_0400): 20 reactions.
The model file names no subsystems; reactions are grouped by the subsystem or pathway that their identifiers have in BiGG, VMH, KEGG or MetaCyc, so a group may be only a fragment of its pathway.

reaction | equation | compartment | EC | gene rule | PMID
Acetate:CoA ligase (AMP-forming) | ATP + CoA + Acetate + H+ -> PPi + AMP + Acetyl-CoA | cytosol | 6.2.1.1 | - | -
acetyl-CoA:enzyme N6-(dihydrolipoyl)lysine S-acetyltransferase | Acetyl-CoA + Dihydrolipoamide <-> CoA + S-Acetyldihydrolipoamide | cytosol | 2.3.1.12 | - | -
GTP:oxaloacetate carboxy-lyase (transphosphorylating) | Oxaloacetate + GTP + H+ -> CO2 + GDP + Phosphoenolpyruvate | cytosol | 4.1.1.32 | - | -
ATP:pyruvate O2-phosphotransferase | ADP + Phosphoenolpyruvate -> ATP + Pyruvate | cytosol | 2.7.1.40 | - | -
pyruvate:thiamin diphosphate acetaldehydetransferase | Pyruvate + TPP + H+ -> CO2 + 2-Hydroxyethyl-ThPP | cytosol | 1.2.4.1, 2.2.1.6, 4.1.1.1 | - | -
pyruvate:ferredoxin 2-oxidoreductase (CoA-acetylating) | CoA + Pyruvate + 2 Oxidizedferredoxin -> CO2 + Acetyl-CoA + 2 H+ + 2 Reducedferredoxin | cytosol | 1.2.7.1 | - | -
2-Phospho-D-glycerate hydro-lyase | 2-Phospho-D-glycerate <-> H2O + Phosphoenolpyruvate | cytosol | 4.2.1.11 | - | -
ITP:oxaloacetate carboxy-lyase (transphosphorylating) | Oxaloacetate + H+ + ITP -> CO2 + Phosphoenolpyruvate + IDP | cytosol | 4.1.1.32 | - | -
Ethanol:NAD+ oxidoreductase | NAD + Ethanol <-> NADH + H+ + Acetaldehyde | cytosol | 1.1.1.1, 1.1.1.71 | - | -
alpha-D-Glucose 1-phosphate 1,6-phosphomutase | Glucose-1-phosphate <-> D-glucose-6-phosphate | cytosol | 5.4.2.2, 5.4.2.5 | - | -
alpha-D-Glucose 6-phosphate ketol-isomerase | D-glucose-6-phosphate <-> beta-D-Glucose 6-phosphate | cytosol | 5.1.3.15, 5.3.1.9 | - | -
beta-D-Glucose 6-phosphate ketol-isomerase | beta-D-Glucose 6-phosphate <-> D-fructose-6-phosphate | cytosol | 5.3.1.9 | - | -
D-Glyceraldehyde-3-phosphate ketol-isomerase | Glyceraldehyde3-phosphate <-> Glycerone-phosphate | cytosol | 5.3.1.1 | - | -
D-glyceraldehyde 3-phosphate:NADP+ oxidoreductase | H2O + NADP + Glyceraldehyde3-phosphate -> NADPH + 2 H+ + 3-Phosphoglycerate | cytosol | 1.2.1.9 | - | -
2-Phospho-D-glycerate 2,3-phosphomutase | 2-Phospho-D-glycerate <-> 3-Phosphoglycerate | cytosol | 5.4.2.1, 5.4.2.4 | - | -
D-Glyceraldehyde-3-phosphate:NAD+ oxidoreductase(phosphorylating) | NAD + Phosphate + Glyceraldehyde3-phosphate <-> NADH + 1,3-Bisphospho-D-glycerate | cytosol | 1.2.1.12, 1.2.1.13, 1.2.1.59 | - | -
ATP:3-phospho-D-glycerate 1-phosphotransferase | ADP + 1,3-Bisphospho-D-glycerate -> ATP + H+ + 3-Phosphoglycerate | cytosol | 2.7.2.3 | - | -
alpha-D-Glucose 1-epimerase | D-Glucose <-> beta-D-Glucose | cytosol | 5.1.3.3 | - | -
ATP:D-glucose 6-phosphotransferase | ATP + beta-D-Glucose -> ADP + beta-D-Glucose 6-phosphate | cytosol | 2.7.1.1, 2.7.1.2 | - | -
Protein-N(pai)-phosphohistidine:sugar N(pai)-phosphotransferase | D-Glucose + H+ + Protein N-pros-phosphohistidine -> D-glucose-6-phosphate + Protein histidine | cytosol | 2.7.1.69 | - | -

Subsystem: Glycolysis / Gluconeogenesis